A KEGG organism pathway
Organism: Haloferax gibbonsii (Prokaryotes > Archaea > Methanobacteriota > Haloferax)
Derived from the reference map by orthology, which does not show that the pathway is active here.
Only part of this genome's gene assignments is listed here.

Reactions
- 2,5-Dioxopentanoate => 2-Oxoglutarate. 2,5-Dioxopentanoate + NADP+ + H2O <=> 2-Oxoglutarate + NADPH + H+ (R00264, EC 1.2.1.26). Catalysed by 2,5-dioxopentanoate dehydrogenase: ABY42_15640, ABY42_15950, ABY42_18660.
- D-Glutamine => D-Glutamate. D-Glutamine + H2O <=> D-Glutamate + Ammonia (R01579, EC 3.5.1.2). Catalysed by phosphoribosylformylglycinamidine synthase subunit PurQ / glutaminase: ABY42_10955.
- D-Glutamate => N-Acetyl-D-glutamate. D-Glutamate + Acetyl-CoA <=> N-Acetyl-D-glutamate + CoA (R13096, EC 2.3.1.-). Catalysed by D-glutamate N-acetyltransferase: ABY42_13245.
- N-Acetyl-D-glutamate <=> N-Acetyl-L-glutamate (R13097, EC 5.1.1.25). Catalysed by L-Ala-D/L-Glu epimerase / N-acetyl-D-glutamate racemase: ABY42_13240.
- L-Proline <=> D-Proline (R01255, EC 5.1.1.4). Catalysed by proline racemase: ABY42_18240.
- LL-2,6-Diaminoheptanedioate <=> meso-2,6-Diaminoheptanedioate (R02735, EC 5.1.1.7). Catalysed by diaminopimelate epimerase: ABY42_05345.
- meso-2,6-Diaminoheptanedioate => L-Lysine. meso-2,6-Diaminoheptanedioate <=> L-Lysine + CO2 (R00451, EC 4.1.1.20). Catalysed by diaminopimelate decarboxylase: ABY42_05350.

This pathway is D-Amino acid metabolism - Haloferax gibbonsii.
KEGG pathway hgi00470
Class: Metabolism > Metabolism of other amino acids
